One subsystem of EMBL GEMs Idiomarina sediminum DSM 21906, a genome-scale metabolic model of Idiomarina sediminum DSM 21906: 57 reactions and 28 genes.
The model file names no subsystems; reactions are grouped by the subsystem or pathway that their identifiers have in BiGG, VMH, KEGG or MetaCyc, so a group may be only a fragment of its pathway.

1. Acyl-CoA dehydrogenase (butanoyl-CoA), EC 1.3.99.3
   Butanoyl-CoA + FAD <-> Crotonoyl-CoA + FADH2  (cytosol)
   Genes: WP_026860320.1 or WP_026860446.1 or WP_026861907.1 or WP_026862045.1 or WP_026862329.1

2. 3-hydroxyacyl-CoA dehydratase (3-hydroxybutanoyl-CoA), EC 4.2.1.55
   (S)-3-Hydroxybutanoyl-CoA <-> Crotonoyl-CoA + H2O  (cytosol)
   Genes: WP_026861180.1 or WP_026861836.1

3. Acyl-CoA dehydrogenase (hexanoyl-CoA), EC 1.3.99.3
   FAD + Hexanoyl-CoA (n-C6:0CoA) <-> FADH2 + Trans-Hex-2-enoyl-CoA  (cytosol)
   Genes: WP_026860320.1 or WP_026860446.1 or WP_026861907.1 or WP_026862045.1 or WP_026862329.1

4. 3-hydroxyacyl-CoA dehydratase (3-hydroxyhexanoyl-CoA), EC 4.2.1.74
   (S)-3-Hydroxyhexanoyl-CoA <-> H2O + Trans-Hex-2-enoyl-CoA  (cytosol)
   Genes: WP_026861180.1 or WP_026861836.1

5. Acyl-CoA dehydrogenase (octanoyl-CoA), EC 1.3.99.3
   FAD + Octanoyl-CoA (n-C8:0CoA) <-> FADH2 + Trans-Oct-2-enoyl-CoA  (cytosol)
   Genes: WP_026860320.1 or WP_026860446.1 or WP_026861907.1 or WP_026862045.1 or WP_026862329.1

6. 3-hydroxyacyl-CoA dehydratase (3-hydroxyoctanoyl-CoA), EC 4.2.1.74
   (S)-3-Hydroxyoctanoyl-CoA <-> H2O + Trans-Oct-2-enoyl-CoA  (cytosol)
   Genes: WP_026861180.1 or WP_026861836.1

7. Acyl-CoA dehydrogenase (dodecanoyl-CoA), EC 1.3.99.3
   Dodecanoyl-CoA (n-C12:0CoA) + FAD -> Trans-Dodec-2-enoyl-CoA + FADH2  (cytosol)
   Genes: WP_026860320.1 or WP_026860446.1 or WP_026861907.1 or WP_026862045.1 or WP_026862329.1

8. 3-hydroxyacyl-CoA dehydratase (3-hydroxydodecanoyl-CoA), EC 4.2.1.74
   (S)-3-Hydroxydodecanoyl-CoA <-> Trans-Dodec-2-enoyl-CoA + H2O  (cytosol)
   Genes: WP_026861180.1 or WP_026861836.1

9. Acyl-CoA dehydrogenase (tetradecanoyl-CoA), EC 1.3.99.3
   FAD + Tetradecanoyl-CoA (n-C14:0CoA) <-> FADH2 + Trans-Tetradec-2-enoyl-CoA  (cytosol)
   Genes: WP_026860320.1 or WP_026860446.1 or WP_026861907.1 or WP_026862045.1 or WP_026862329.1

10. 3-cis-2-trans-enoyl-CoA isomerase, EC 5.3.3.8
   Tetradecenoyl-CoA (n-C14:1CoA) <-> Trans-Tetradec-2-enoyl-CoA  (cytosol)
   Genes: WP_026861180.1

11. 3-hydroxyacyl-CoA dehydratase (3-hydroxytetradecanoyl-CoA), EC 4.2.1.74
   (S)-3-Hydroxytetradecanoyl-CoA <-> H2O + Trans-Tetradec-2-enoyl-CoA  (cytosol)
   Genes: WP_026861180.1 or WP_026861836.1

12. Acyl-CoA dehydrogenase (octadecanoyl-CoA)
   FAD + Stearoyl-CoA (n-C18:0CoA) <-> FADH2 + Trans-Octadec-2-enoyl-CoA  (cytosol)
   Genes: WP_026860320.1 or WP_026860446.1 or WP_026862045.1 or WP_026862329.1

13. 3-cis-2-trans-enoyl-CoA isomerase, EC 5.3.3.8
   Octadecenoyl-CoA (n-C18:1CoA) <-> Trans-Octadec-2-enoyl-CoA  (cytosol)
   Genes: WP_026861180.1

14. 3-hydroxyacyl-CoA dehydratase (3-hydroxyoctadecanoyl-CoA), EC 4.2.1.134
   (S)-3-Hydroxyoctadecanoyl-CoA <-> H2O + Trans-Octadec-2-enoyl-CoA  (cytosol)
   Genes: WP_026861180.1 or WP_026861836.1

15. 3-cis-2-trans-enoyl-CoA isomerase, EC 5.3.3.8
   Hexadecenoyl-CoA (n-C16:1CoA) <-> Trans-Hexadec-2-enoyl-CoA  (cytosol)
   Genes: WP_026861180.1

16. Acyl-CoA dehydrogenase (hexadecanoyl-CoA), EC 1.3.99.3
   FAD + Palmitoyl-CoA (n-C16:0CoA) <-> FADH2 + Trans-Hexadec-2-enoyl-CoA  (cytosol)
   Genes: WP_026860320.1 or WP_026860446.1 or WP_026861907.1 or WP_026862045.1 or WP_026862329.1

17. 3-hydroxyacyl-CoA dehydratase (3-hydroxyhexadecanoyl-CoA), EC 4.2.1.74
   (S)-3-Hydroxyhexadecanoyl-CoA <-> H2O + Trans-Hexadec-2-enoyl-CoA  (cytosol)
   Genes: WP_026861180.1 or WP_026861836.1

18. Phosphatidic acid synthase (Ecoli)
   Glycerol 3-phosphate + 0.14 Cis-hexadec-9-enoyl-[acyl-carrier protein] (n-C16:1) + 0.04 Myristoyl-ACP (n-C14:0ACP) + Cis-octadec-11-enoyl-[acyl-carrier protein] (n-C18:1) + 0.72 Palmitoyl-ACP (n-C16:0ACP) + 0.1 Cis-tetradec-7-enoyl-[acyl-carrier protein] (n-C14:1) -> 2 Acyl carrier protein + 0.02 Phosphatidate (E.coli)  (cytosol)
   Genes: WP_026860438.1 and WP_026861363.1

19. Acetyl-CoA ACP transacylase, EC 2.3.1.86
   Acyl carrier protein + Acetyl-CoA <-> Acetyl-ACP + CoA  (cytosol)
   Genes: WP_026860734.1 or WP_026861802.1 or WP_026861916.1 or WP_026862147.1 or WP_051206929.1 or (WP_026862147.1 and WP_026862150.1)

20. Beta-ketoacyl-ACP synthase, EC 2.3.1.86
   Acetyl-ACP + H+ + Malonyl-[acyl-carrier protein] -> Acyl carrier protein + Acetoacetyl-ACP + CO2  (cytosol)
   Genes: WP_026860734.1 or WP_026861802.1 or WP_026861916.1 or WP_051206929.1

21. Malonyl-CoA-ACP transacylase, EC 2.3.1.86
   Acyl carrier protein + Malonyl-CoA <-> CoA + Malonyl-[acyl-carrier protein]  (cytosol)
   Genes: WP_026862148.1 or (WP_026862148.1 and WP_026862150.1)

22. Beta-ketoacyl-ACP synthase (2), EC 2.3.1.180
   Acetyl-CoA + H+ + Malonyl-[acyl-carrier protein] -> Acetoacetyl-ACP + CO2 + CoA  (cytosol)
   Genes: WP_026860734.1 or WP_026861916.1 or WP_026862147.1 or WP_051206929.1

23. 3-hydroxy-myristoyl-ACP synthesis
   Dodecanoyl-ACP (n-C12:0ACP) + 2 H+ + Malonyl-[acyl-carrier protein] + NADPH -> (R)-3-Hydroxytetradecanoyl-[acyl-carrier protein] + Acyl carrier protein + CO2 + NADP+  (cytosol)
   Genes: (WP_026860734.1 and WP_026862149.1) or (WP_026861802.1 and WP_026862149.1)

24. Malonyl-ACP decarboxylase, EC 4.1.1.87
   H+ + Malonyl-[acyl-carrier protein] -> Acetyl-ACP + CO2  (cytosol)
   Genes: WP_026860734.1 or WP_026861802.1 or WP_026861916.1 or WP_051206929.1

25. CDP-Diacylglycerol synthetase (Ecoli)
   CTP + H+ + 0.02 Phosphatidate (E.coli) <-> Diphosphate + 0.02 CDPdiacylglycerol (E coli)  (cytosol)
   Genes: WP_026862068.1

26. Phosphatidylglycerol synthase (Ecoli)
   Glycerol 3-phosphate + 0.02 CDPdiacylglycerol (E coli) <-> CMP + H+ + 0.02 Phosphatidylglycerophosphate (Ecoli)  (cytosol)
   Genes: WP_026862226.1

27. Phosphatidylglycerol phosphate phosphatase (Ecoli), EC 3.1.3.27
   H2O + 0.02 Phosphatidylglycerophosphate (Ecoli) -> Phosphate + 0.02 Phosphatidylglycerol (Ecoli)  (cytosol)

28. Phosphatidylserine syntase (Ecoli)
   L-Serine + 0.02 CDPdiacylglycerol (E coli) <-> CMP + H+ + 0.02 Phosphatidylserine (Ecoli)  (cytosol)

29. Phosphatidylserine decarboxylase (Ecoli), EC 4.1.1.65
   H+ + 0.02 Phosphatidylserine (Ecoli) -> CO2 + 0.02 Phosphatidylethanolamine (ecoli)  (cytosol)

30. Acetyl-CoA C-acetyltransferase, EC 2.3.1.9
   2 Acetyl-CoA <-> Acetoacetyl-CoA + CoA  (cytosol)
   Genes: WP_026860301.1 or WP_026861179.1 or WP_026861835.1 or WP_084616736.1

31. 3-hydroxyacyl-CoA dehydrogenase (acetoacetyl-CoA), EC 1.1.1.35
   Acetoacetyl-CoA + H+ + NADH <-> (S)-3-Hydroxybutanoyl-CoA + NAD+  (cytosol)
   Genes: WP_026861180.1 or WP_026861836.1

32. 3-hydroxyacyl-CoA dehydrogenase (acetoacetyl-CoA), EC 1.1.1.35
   (S)-3-Hydroxybutanoyl-CoA + NAD+ -> Acetoacetyl-CoA + H+ + NADH  (cytosol)
   Genes: WP_026861180.1 or WP_026861836.1

33. 3-ketoacyl-CoA thiolase, EC 2.3.1.9
   Acetoacetyl-CoA + CoA -> 2 Acetyl-CoA  (cytosol)
   Genes: WP_026861179.1 or WP_026861835.1 or WP_026862041.1

34. Acetyl-CoA C-acyltransferase (butanoyl-CoA) (r), EC 2.3.1.9
   Acetyl-CoA + Butanoyl-CoA <-> 3-Oxohexanoyl-CoA + CoA  (cytosol)
   Genes: WP_026861179.1 or WP_026861835.1 or WP_084616736.1

35. 3-hydroxyacyl-CoA dehydrogenase (3-oxohexanoyl-CoA), EC 1.1.1.35
   3-Oxohexanoyl-CoA + H+ + NADH <-> (S)-3-Hydroxyhexanoyl-CoA + NAD+  (cytosol)
   Genes: WP_026861180.1 or WP_026861836.1

36. 3-hydroxyacyl-CoA dehydrogenase (3-oxohexanoyl-CoA), EC 1.1.1.35
   (S)-3-Hydroxyhexanoyl-CoA + NAD+ -> 3-Oxohexanoyl-CoA + H+ + NADH  (cytosol)
   Genes: WP_026861180.1 or WP_026861836.1

37. Acetyl-CoA C-acyltransferase (hexanoyl-CoA) (r), EC 2.3.1.9
   Acetyl-CoA + Hexanoyl-CoA (n-C6:0CoA) <-> 3-Oxooctanoyl-CoA + CoA  (cytosol)
   Genes: WP_026861179.1 or WP_026861835.1 or WP_084616736.1

38. 3-hydroxyacyl-CoA dehydrogenase (3-oxooctanoyl-CoA), EC 1.1.1.35
   3-Oxooctanoyl-CoA + H+ + NADH <-> (S)-3-Hydroxyoctanoyl-CoA + NAD+  (cytosol)
   Genes: WP_026861180.1 or WP_026861836.1

39. 3-hydroxyacyl-CoA dehydrogenase (3-oxooctanoyl-CoA), EC 1.1.1.35
   (S)-3-Hydroxyoctanoyl-CoA + NAD+ -> 3-Oxooctanoyl-CoA + H+ + NADH  (cytosol)
   Genes: WP_026861180.1 or WP_026861836.1

40. Acetyl-CoA C-acyltransferase (octanoyl-CoA) (r), EC 2.3.1.9
   Acetyl-CoA + Octanoyl-CoA (n-C8:0CoA) <-> 3-Oxodecanoyl-CoA + CoA  (cytosol)
   Genes: WP_026861179.1 or WP_026861835.1 or WP_084616736.1

41. 3-hydroxyacyl-CoA dehydrogenase (3-oxodecanoyl-CoA), EC 1.1.1.35
   3-Oxodecanoyl-CoA + H+ + NADH <-> (S)-3-Hydroxydecanoyl-CoA + NAD+  (cytosol)
   Genes: WP_026861180.1 or WP_026861836.1

42. 3-hydroxyacyl-CoA dehydratase (3-hydroxydecanoyl-CoA), EC 4.2.1.74
   (S)-3-Hydroxydecanoyl-CoA <-> Trans-Dec-2-enoyl-CoA + H2O  (cytosol)
   Genes: WP_026861180.1 or WP_026861836.1

43. Acyl-CoA dehydrogenase (decanoyl-CoA), EC 1.3.99.3
   Decanoyl-CoA (n-C10:0CoA) + FAD <-> Trans-Dec-2-enoyl-CoA + FADH2  (cytosol)
   Genes: WP_026860320.1 or WP_026860446.1 or WP_026861907.1 or WP_026862045.1 or WP_026862329.1

44. 3-hydroxyacyl-CoA dehydrogenase (3-oxodecanoyl-CoA), EC 1.1.1.35
   (S)-3-Hydroxydecanoyl-CoA + NAD+ -> 3-Oxodecanoyl-CoA + H+ + NADH  (cytosol)
   Genes: WP_026861180.1 or WP_026861836.1

45. Acetyl-CoA C-acyltransferase (dodecanoyl-CoA) (r), EC 2.3.1.9
   Acetyl-CoA + Dodecanoyl-CoA (n-C12:0CoA) <-> 3-Oxotetradecanoyl-CoA + CoA  (cytosol)
   Genes: WP_026861179.1 or WP_026861835.1 or WP_084616736.1

46. 3-hydroxyacyl-CoA dehydrogenase (3-oxotetradecanoyl-CoA), EC 1.1.1.35
   3-Oxotetradecanoyl-CoA + H+ + NADH <-> (S)-3-Hydroxytetradecanoyl-CoA + NAD+  (cytosol)
   Genes: WP_026861180.1 or WP_026861836.1

47. 3-hydroxyacyl-CoA dehydrogenase (3-oxotetradecanoyl-CoA), EC 1.1.1.35
   (S)-3-Hydroxytetradecanoyl-CoA + NAD+ -> 3-Oxotetradecanoyl-CoA + H+ + NADH  (cytosol)
   Genes: WP_026861180.1 or WP_026861836.1

48. Acetyl-CoA C-acyltransferase (tetradecanoyl-CoA) (r), EC 2.3.1.9
   Acetyl-CoA + Tetradecanoyl-CoA (n-C14:0CoA) <-> 3-Oxohexadecanoyl-CoA + CoA  (cytosol)
   Genes: WP_026861179.1 or WP_026861835.1 or WP_084616736.1

49. 3-hydroxyacyl-CoA dehydrogenase (3-oxohexadecanoyl-CoA), EC 1.1.1.35
   3-Oxohexadecanoyl-CoA + H+ + NADH <-> (S)-3-Hydroxyhexadecanoyl-CoA + NAD+  (cytosol)
   Genes: WP_026861180.1 or WP_026861836.1

50. 3-hydroxyacyl-CoA dehydrogenase (3-oxohexadecanoyl-CoA), EC 1.1.1.35
   (S)-3-Hydroxyhexadecanoyl-CoA + NAD+ -> 3-Oxohexadecanoyl-CoA + H+ + NADH  (cytosol)
   Genes: WP_026861180.1 or WP_026861836.1

51. Acetyl-CoA acyltransferase (hexadecanoyl-CoA), (r)
   3-Oxooctadecanoyl-CoA + CoA <-> Acetyl-CoA + Palmitoyl-CoA (n-C16:0CoA)  (cytosol)
   Genes: WP_026861179.1 or WP_026861835.1 or WP_084616736.1

52. Acetyl-CoA carboxylase, EC 6.4.1.2
   Acetyl-CoA + ATP + Bicarbonate -> ADP + H+ + Malonyl-CoA + Phosphate  (cytosol)
   Genes: WP_026860344.1 and WP_026860761.1 and WP_026860762.1 and WP_026861806.1

53. Acetyl-CoA C-acyltransferase (decanoyl-CoA) (r), EC 2.3.1.9
   3-Oxododecanoyl-CoA + CoA -> Acetyl-CoA + Decanoyl-CoA (n-C10:0CoA)  (cytosol)
   Genes: WP_026861179.1 or WP_026861835.1 or WP_084616736.1

54. 3-hydroxyacyl-CoA dehydrogenase (3-oxododecanoyl-CoA), EC 1.1.1.35
   3-Oxododecanoyl-CoA + H+ + NADH <-> (S)-3-Hydroxydodecanoyl-CoA + NAD+  (cytosol)
   Genes: WP_026861180.1 or WP_026861836.1

55. 3-hydroxyacyl-CoA dehydrogenase (3-oxododecanoyl-CoA), EC 1.1.1.35
   (S)-3-Hydroxydodecanoyl-CoA + NAD+ -> 3-Oxododecanoyl-CoA + H+ + NADH  (cytosol)
   Genes: WP_026861180.1 or WP_026861836.1

56. 3-hydroxyacyl-CoA dehydrogenase (3-oxooctadecanoyl-CoA), peroxisomal, EC 1.1.1.35
   3-Oxooctadecanoyl-CoA + H+ + NADH <-> (S)-3-Hydroxyoctadecanoyl-CoA + NAD+  (cytosol)
   Genes: WP_026861180.1 or WP_026861836.1

57. 3-hydroxyacyl-CoA dehydrogenase (3-oxooctadecanoyl-CoA), EC 1.1.1.35
   (S)-3-Hydroxyoctadecanoyl-CoA + NAD+ -> 3-Oxooctadecanoyl-CoA + H+ + NADH  (cytosol)
   Genes: WP_026861180.1 or WP_026861836.1

Genes: WP_026860301.1, WP_026861179.1, WP_026861835.1, WP_084616736.1, WP_026860344.1, WP_026860761.1, WP_026860762.1, WP_026861806.1, WP_026860320.1, WP_026860446.1, WP_026861907.1, WP_026862045.1, WP_026862329.1, WP_026860734.1, WP_026861802.1, WP_026861916.1, WP_026862147.1, WP_051206929.1, WP_026862150.1, WP_026861180.1, WP_026862068.1, WP_026861836.1, WP_026862149.1, WP_026862041.1, WP_026862148.1, WP_026860438.1, WP_026861363.1, WP_026862226.1

Subsystem: Membrane Lipid Metabolism